One subsystem of EMBL GEMs Insolitispirillum peregrinum DSM 11589, a genome-scale metabolic model of Insolitispirillum peregrinum DSM 11589: 42 reactions and 33 genes.
The model file names no subsystems; reactions are grouped by the subsystem or pathway that their identifiers have in BiGG, VMH, KEGG or MetaCyc, so a group may be only a fragment of its pathway.

reaction | equation | compartment | EC | gene rule | PMID
Acetylornithine deacetylase | N2-Acetyl-L-ornithine + H2O -> Acetate + Ornithine | cytosol | 3.5.1.16 | WP_076401913.1 | -
Ornithine carbamoyltransferase | Carbamoyl phosphate + Ornithine <-> L-Citrulline + H+ + Phosphate | cytosol | 2.1.3.3 | WP_076401363.1 | -
Argininosuccinate synthase | L-Aspartate + ATP + L-Citrulline -> AMP + N(omega)-(L-Arginino)succinate + H+ + Diphosphate | cytosol | 6.3.4.5 | WP_076399861.1 | -
Argininosuccinate lyase | N(omega)-(L-Arginino)succinate <-> L-Arginine + Fumarate | cytosol | 4.3.2.1 | WP_076398966.1 | -
Arginine decarboxylase | L-Arginine + H+ -> Agmatine + CO2 | cytosol | 4.1.1.19 | WP_076402177.1 | -
Agmatinase | Agmatine + H2O -> Putrescine + Urea | cytosol | 3.5.3.11 | WP_076399009.1 | -
Putrescine Transaminase | 2-Oxoglutarate + Putrescine -> 4-Aminobutanal + L-Glutamate | cytosol | 2.6.1.82 | - | -
Aminobutyraldehyde dehydrogenase | 4-Aminobutanal + H2O + NAD+ -> 4-Aminobutanoate + 2 H+ + NADH | cytosol | 1.2.1.3 | WP_076399012.1 or WP_076402168.1 | -
4-aminobutyrate transaminase | 4-Aminobutanoate + 2-Oxoglutarate -> L-Glutamate + Succinic semialdehyde | cytosol | 2.6.1.19 | WP_076401112.1 | -
N-acetylglutamate synthase | Acetyl-CoA + L-Glutamate -> N-Acetyl-L-glutamate + CoA + H+ | cytosol | 2.3.1.1 | WP_084194670.1 | -
Acetylglutamate kinase | N-Acetyl-L-glutamate + ATP -> N-Acetyl-L-glutamyl 5-phosphate + ADP | cytosol | 2.7.2.8 | WP_076400529.1 | -
N-acetyl-g-glutamyl-phosphate reductase | N-Acetyl-L-glutamate 5-semialdehyde + NADP+ + Phosphate <-> N-Acetyl-L-glutamyl 5-phosphate + H+ + NADPH | cytosol | 1.2.1.38 | - | -
Acetylornithine transaminase | N2-Acetyl-L-ornithine + 2-Oxoglutarate <-> N-Acetyl-L-glutamate 5-semialdehyde + L-Glutamate | cytosol | 2.6.1.11 | WP_076401364.1 | -
N-acetylornithine deacetylase | N-Acetyl-L-glutamate 5-semialdehyde + H2O -> Acetate + L-Glutamate 5-semialdehyde | cytosol | - | WP_076401913.1 | -
L-glutamate 5-semialdehyde dehydratase (spontaneous) | L-Glutamate 5-semialdehyde -> 1-Pyrroline-5-carboxylate + H+ + H2O | cytosol | - | none (spontaneous) | -
1-pyrroline-5-carboxylate dehydrogenase | 1-Pyrroline-5-carboxylate + 2 H2O + NAD+ -> L-Glutamate + H+ + NADH | cytosol | 1.5.1.12 | WP_076398823.1 or WP_076400949.1 | -
Glutamate 5-kinase | ATP + L-Glutamate -> ADP + L-Glutamate 5-phosphate | cytosol | 2.7.2.11 | WP_076401589.1 | -
Glutamate-5-semialdehyde dehydrogenase | L-Glutamate 5-phosphate + H+ + NADPH -> L-Glutamate 5-semialdehyde + NADP+ + Phosphate | cytosol | 1.2.1.41 | WP_076401392.1 | -
2-keto-4-methylthiobutyrate transamination | L-Glutamate + 2-keto-4-methylthiobutyrate -> 2-Oxoglutarate + L-Methionine | cytosol | 2.6.1.5, 2.6.1.57 | WP_076399668.1 or WP_076402095.1 | -
Ornithine transaminase | 2-Oxoglutarate + Ornithine -> L-Glutamate + L-Glutamate 5-semialdehyde | cytosol | 2.6.1.13 | WP_076401364.1 | -
Succinylornithine transaminase | 2-Oxoglutarate + N2-Succinyl-L-ornithine -> L-Glutamate + N2-Succinyl-L-glutamate 5-semialdehyde | cytosol | 2.6.1.81 | WP_076401364.1 | -
Succinylglutamic semialdehyde dehydrogenase | H2O + NAD+ + N2-Succinyl-L-glutamate 5-semialdehyde -> 2 H+ + NADH + N2-Succinyl-L-glutamate | cytosol | 1.2.1.71 | WP_076398009.1 | -
Succinylglutamate desuccinylase | H2O + N2-Succinyl-L-glutamate -> L-Glutamate + Succinate | cytosol | 3.5.1.96 | - | -
Pyrroline-5-carboxylate reductase | 1-Pyrroline-5-carboxylate + 2 H+ + NADPH -> NADP+ + L-Proline | cytosol | 1.5.1.2 | WP_076401558.1 | -
Proline dehydrogenase | FAD + L-Proline -> 1-Pyrroline-5-carboxylate + FADH2 + H+ | cytosol | 1.5.99.8 | WP_076398823.1 | -
Succinate-semialdehyde dehydrogenase (NAD) | H2O + NAD+ + Succinic semialdehyde -> 2 H+ + NADH + Succinate | cytosol | 1.2.1.24 | WP_076398697.1 or WP_076401111.1 | -
Succinate-semialdehyde dehydrogenase (NADP) | H2O + NADP+ + Succinic semialdehyde -> 2 H+ + NADPH + Succinate | cytosol | 1.2.1.79 | WP_076398697.1 or WP_076401111.1 or WP_076401412.1 | -
Spermidine synthase | S-Adenosylmethioninamine + Putrescine -> 5-Methylthioadenosine + H+ + Spermidine | cytosol | 2.5.1.16 | WP_076397961.1 | -
5  methylthioadenosine phosphorylase | 5-Methylthioadenosine + Phosphate -> Adenine + 5-Methylthio-5-deoxy-D-ribose 1-phosphate | cytosol | 2.4.2.28 | WP_076400775.1 | -
5-methylthioribose-1-phosphate isomerase | 5-Methylthio-5-deoxy-D-ribose 1-phosphate <-> 5-Methylthio-5-deoxy-D-ribulose 1-phosphate | cytosol | 5.3.1.23 | WP_076400774.1 | -
5-Methylthio-5-deoxy-D-ribulose 1-phosphate dehydratase | 5-Methylthio-5-deoxy-D-ribulose 1-phosphate -> H2O + 2,3-diketo-5-methylthio-1-phosphopentane | cytosol | 4.2.1.109 | - | -
2,3-diketo-5-methylthio-1-phosphopentane degradation reaction | 3 H2O + 2 NAD+ + 2,3-diketo-5-methylthio-1-phosphopentane -> Formate + 4 H+ + 2 NADH + Phosphate + 2-keto-4-methylthiobutyrate | cytosol | - | - | -
L Arginine pyruvate transaminase | L-Arginine + Pyruvate <-> L-Alanine + 2-Oxoarginine | cytosol | 2.6.1.84 | WP_076401522.1 | -
Oxoarginine decarboxylase | H+ + 2-Oxoarginine -> CO2 + 4-Guanidinobutanal | cytosol | 4.1.1.75 | - | -
4 Guanidinobutanoate | H2O + NAD+ + 4-Guanidinobutanal -> 2 H+ + NADH + 4 Guanidinobutanoate | cytosol | 1.2.1.54 | WP_076399189.1 | -
4-Guanidinobutanoate amidinohydrolase | H2O + 4 Guanidinobutanoate -> 4-Aminobutanoate + Urea | cytosol | 3.5.3.7 | WP_076399009.1 | -
Arginine succinyltransferase | L-Arginine + Succinyl-CoA -> CoA + H+ + N2-Succinyl-L-arginine | cytosol | 2.3.1.109 | - | -
Succinylarginine dihydrolase | 2 H+ + 2 H2O + N2-Succinyl-L-arginine -> CO2 + 2 Ammonium + N2-Succinyl-L-ornithine | cytosol | 3.5.3.23 | WP_076401364.1 | -
Ornithine cyclodeaminase | Ornithine -> Ammonium + L-Proline | cytosol | 4.3.1.12 | WP_076399113.1 | -
Ornithine Decarboxylase | H+ + Ornithine -> CO2 + Putrescine | cytosol | 4.1.1.17 | WP_076397960.1 or WP_076402020.1 | -
Adenosylmethionine decarboxylase | S-Adenosyl-L-methionine + H+ -> S-Adenosylmethioninamine + CO2 | cytosol | 4.1.1.50 | - | -
Carbamoyl-phosphate synthase (glutamine-hydrolysing) | 2 ATP + L-Glutamine + H2O + Bicarbonate -> 2 ADP + Carbamoyl phosphate + L-Glutamate + 2 H+ + Phosphate | cytosol | 6.3.5.5 | WP_076401673.1 or WP_076401674.1 or (WP_076401673.1 and WP_076401674.1) | -

Subsystem: Arginine and proline metabolism